One subsystem of Gemmobacter-aquarius (paromita98/RECONSTRUCTION-OF-GENOME-SCALE-METABOLIC-MODEL), a genome-scale metabolic model of Paragemmobacter aquarius: 61 reactions and 14 genes.

1. (S)-malate:NAD+ oxidoreductase, EC 1.1.1.37
   NAD + L-Malate <=> H+ + NADH + Oxaloacetate  (cytosol)
   Genes: NZ_CP028918_1_2715142_2716008
   KEGG R00342; MetaNetX MNXR101439

2. (S)-malate hydro-lyase (fumarate-forming), EC 4.2.1.2
   L-Malate <=> H2O + Fumarate  (cytosol)
   Genes: NZ_CP028918_1_2397657_2399033
   KEGG R01082; MetaNetX MNXR99705

3. fumarate reductase, EC 1.3.5.1
   Fumarate + Menaquinol 8 => Succinate + Menaquinone 8  (cytosol)
   Genes: NZ_CP028918_1_2706923_2706237

4. Succinate:CoA ligase (ADP-forming), EC 6.2.1.5
   ATP + CoA + Succinate <=> Phosphate + ADP + Succinyl-CoA  (cytosol)
   Genes: (NZ_CP028918_1_2717133_2718323 or NZ_CP028918_1_3345120_3346265) and (NZ_CP028918_1_2719524_2720243 or NZ_CP028918_1_299156_299824 or NZ_CP028918_1_3346304_3347182)
   KEGG R00405; MetaNetX MNXR104635

5. succinate-semialdehyde:NADP+ oxidoreductase (CoA-acylating), EC 1.2.1.76
   H+ + NADPH + Succinyl-CoA <=> NADP + CoA + 4-Oxobutanoate  (cytosol)

6. succinate dehydrogenase (menaquinol 7:0 proton), EC 1.3.5.1
   Fumarate [cytosol] + mql7 [extracellular space] <=> Succinate [cytosol] + Menaquinone 7 [extracellular space]
   Genes: NZ_CP028918_1_2706923_2706237

7. fumarate reductase, EC 1.3.5.1
   Fumarate + 2-Demethylmenaquinol 8 => Succinate + 2-Demethylmenaquinone 8  (cytosol)
   Genes: NZ_CP028918_1_2706923_2706237

8. fumarate reductase, EC 1.3.5.1, 1.3.5.4
   Fumarate + Menaquinol6 => Succinate + Menaquinone6  (cytosol)
   Genes: NZ_CP028918_1_2706923_2706237

9. succinate dehydrogenase (methylmenaquinol 7: 0proton), EC 1.3.5.1
   Fumarate [cytosol] + methymenaquinol 7 [extracellular space] => Succinate [cytosol] + methylmenaquinone 7 [extracellular space]
   Genes: NZ_CP028918_1_2706923_2706237

10. (S)-3-Hydroxybutanoyl-CoA:NAD+ oxidoreductase, EC 1.1.1.35
   NAD + (S)-3-Hydroxybutyryl-CoA <=> H+ + NADH + Acetoacetyl-CoA  (cytosol)
   Genes: NZ_CP028918_1_3273665_3275830
   KEGG R01975; MetaNetX MNXR100541

11. Acetyl-CoA:acetyl-CoA C-acetyltransferase, EC 2.3.1.9
   2 Acetyl-CoA <=> CoA + Acetoacetyl-CoA  (cytosol)
   Genes: NZ_CP028918_1_103069_101873 or NZ_CP028918_1_300559_301755 or NZ_CP028918_1_3120854_3119691 or NZ_CP028918_1_3271499_3272707
   KEGG R00238; MetaNetX MNXR95194

12. Itaconate:CoA ligase (ADP-forming), EC 6.2.1.5
   H+ + ATP + CoA + Itaconate <=> Phosphate + ADP + Itaconyl-CoA  (cytosol)
   Genes: (NZ_CP028918_1_2717133_2718323 or NZ_CP028918_1_3345120_3346265) and (NZ_CP028918_1_2719524_2720243 or NZ_CP028918_1_299156_299824 or NZ_CP028918_1_3346304_3347182)
   KEGG R02404; MetaNetX MNXR100884

13. 3-Hydroxypropionyl-CoA hydro-lyase, EC 4.2.1.17
   3-Hydroxypropanoyl-CoA <=> H2O + Acrylyl-CoA  (cytosol)
   Genes: NZ_CP028918_1_3273665_3275830
   KEGG R03045; MetaNetX MNXR100691

14. 3-Hydroxyisopentyl-CoA hydro-lyase, EC 4.2.1.17
   3-Hydroxyisovaleryl-CoA <=> H2O + H+ + Dimethylacryloyl-CoA  (cytosol)
   Genes: NZ_CP028918_1_3273665_3275830
   KEGG R04137; MetaNetX MNXR97882

15. (S)-3-Hydroxydodecanoyl-CoA hydro-lyase, EC 4.2.1.17
   (S)-3-Hydroxydodecanoyl-CoA <=> H2O + (2E)-Dodecenoyl-CoA  (cytosol)
   Genes: NZ_CP028918_1_3273665_3275830
   KEGG R04170; MetaNetX MNXR97890

16. (2S,3S)-3-Hydroxy-2-methylbutanoyl-CoA hydro-liase, EC 4.2.1.17
   2-methyl-3-hydroxy-butyryl-CoA <=> H2O + Tiglyl-CoA  (cytosol)
   Genes: NZ_CP028918_1_3273665_3275830
   KEGG R04204; MetaNetX MNXR97894

17. Enoyl-CoA-hydratase-1, EC 4.2.1.17
   H2O + H+ + Tiglyl-CoA <=> 3-Hydroxy-2-methyl-butyryl-CoA  (cytosol)
   Genes: NZ_CP028918_1_3273665_3275830

18. (S)-3-Hydroxyisobutyryl-CoA hydro-lyase, EC 4.2.1.17
   H2O + Methacrylyl-CoA <=> (S)-3-Hydroxyisobutyryl-CoA  (cytosol)
   Genes: NZ_CP028918_1_3273665_3275830
   MetaNetX MNXR97885

19. (S)-3-Hydroxyhexadecanoyl-CoA:NAD+ oxidoreductase, EC 1.1.1.35
   NAD + (S)-3-Hydroxyhexadecanoyl-CoA <=> H+ + NADH + 3-Oxopalmitoyl-CoA  (cytosol)
   Genes: NZ_CP028918_1_3273665_3275830
   KEGG R04737; MetaNetX MNXR100548

20. (S)-3-Hydroxyhexadecanoyl-CoA hydro-lyase, EC 4.2.1.17
   (S)-3-Hydroxyhexadecanoyl-CoA <=> H2O + (2E)-Hexadecenoyl-CoA  (cytosol)
   Genes: NZ_CP028918_1_3273665_3275830
   KEGG R04738; MetaNetX MNXR97892

21. (S)-3-Hydroxydodecanoyl-CoA:NAD+ oxidoreductase, EC 1.1.1.35
   NAD + (S)-3-Hydroxydodecanoyl-CoA <=> H+ + NADH + 3-Oxododecanoyl-CoA  (cytosol)
   Genes: NZ_CP028918_1_3273665_3275830
   KEGG R04741; MetaNetX MNXR100546

22. (S)-Hydroxydecanoyl-CoA:NAD+ oxidoreductase, EC 1.1.1.35
   NAD + (S)-Hydroxydecanoyl-CoA <=> H+ + NADH + 3-Oxodecanoyl-CoA  (cytosol)
   Genes: NZ_CP028918_1_3273665_3275830
   KEGG R04743; MetaNetX MNXR100545

23. (S)-Hydroxydecanoyl-CoA hydro-lyase, EC 4.2.1.17
   (S)-Hydroxydecanoyl-CoA <=> H2O + (2E)-Decenoyl-CoA  (cytosol)
   Genes: NZ_CP028918_1_3273665_3275830
   KEGG R04744; MetaNetX MNXR97889

24. (S)-Hydroxyoctanoyl-CoA:NAD+ oxidoreductase, EC 1.1.1.35
   NAD + (S)-Hydroxyoctanoyl-CoA <=> H+ + NADH + 3-Oxooctanoyl-CoA  (cytosol)
   Genes: NZ_CP028918_1_3273665_3275830
   KEGG R04745; MetaNetX MNXR100544

25. (S)-Hydroxyoctanoyl-CoA hydro-lyase, EC 4.2.1.17
   (S)-Hydroxyoctanoyl-CoA <=> H2O + (2E)-Octenoyl-CoA  (cytosol)
   Genes: NZ_CP028918_1_3273665_3275830
   KEGG R04746; MetaNetX MNXR97888

26. (S)-Hydroxyhexanoyl-CoA:NAD+ oxidoreductase, EC 1.1.1.35
   NAD + (S)-Hydroxyhexanoyl-CoA <=> H+ + NADH + 3-Oxohexanoyl-CoA  (cytosol)
   Genes: NZ_CP028918_1_3273665_3275830
   KEGG R04748; MetaNetX MNXR100543

27. butanoyl-CoA:acetyl-CoA C-butanoyltransferase, EC 2.3.1.9, 2.3.1.16
   Acetyl-CoA + Butyryl-CoA <=> CoA + 3-Oxohexanoyl-CoA  (cytosol)
   KEGG R01177; MetaNetX MNXR95196

28. (S)-Hydroxyhexanoyl-CoA hydro-lyase, EC 4.2.1.17
   (S)-Hydroxyhexanoyl-CoA <=> H2O + (2E)-Hexenoyl-CoA  (cytosol)
   Genes: NZ_CP028918_1_3273665_3275830
   KEGG R04749; MetaNetX MNXR97886

29. 3alpha,7alpha,24-trihydroxy-5beta-cholestanoyl-CoA:NAD+ oxidoreductase, EC 1.1.1.35
   NAD + 3alpha,7alpha,24-Trihydroxy-5beta-cholestanoyl-CoA <=> H+ + NADH + 3alpha,7alpha-Dihydroxy-5beta-24-oxocholestanoyl-CoA  (cytosol)
   Genes: NZ_CP028918_1_3273665_3275830
   KEGG R04810; MetaNetX MNXR109134

30. 3alpha,7alpha,12alpha,24-tetrahydroxy-5beta-cholestanoyl-CoA:NAD+ oxidoreductase, EC 1.1.1.35
   NAD + 3alpha,7alpha,12alpha,24-Tetrahydroxy-5beta-cholestanoyl-CoA <=> H+ + NADH + 3alpha,7alpha,12alpha-Trihydroxy-5beta-24-oxocholestanoyl-CoA  (cytosol)
   Genes: NZ_CP028918_1_3273665_3275830
   KEGG R04812; MetaNetX MNXR109136

31. 3alpha,7alpha,12alpha,24-tetrahydroxy-5beta-cholestanoyl-CoA:NAD+ oxidoreductase, EC 1.1.1.35
   NAD + (24R,25R)-3alpha,7alpha,12alpha,24-Tetrahydroxy-5beta-cholestan-26- oyl-CoA <=> H+ + NADH + 3alpha,7alpha,12alpha-Trihydroxy-5beta-24-oxocholestanoyl-CoA  (cytosol)
   Genes: NZ_CP028918_1_3273665_3275830

32. (3S)-3-Hydroxyacyl-CoA:NAD+ oxidoreductase, EC 1.1.1.35
   NAD + (Hydroxymethylphenyl)succinyl-CoA <=> H+ + NADH + Benzoylsuccinyl-CoA  (cytosol)
   Genes: NZ_CP028918_1_3273665_3275830
   KEGG R05575; MetaNetX MNXR109693

33. cis-2-Methyl-5-isopropylhexa-2,5-dienoyl-CoA hydro-lyase, EC 4.2.1.17
   H2O + cis-2-Methyl-5-isopropylhexa-2,5-dienoyl-CoA <=> 3-Hydroxy-2,6-dimethyl-5-methylene-heptanoyl-CoA  (cytosol)
   Genes: NZ_CP028918_1_3273665_3275830
   KEGG R06411; MetaNetX MNXR110228

34. trans-2-Methyl-5-isopropylhexa-2,5-dienoyl-CoA hydro-lyase, EC 4.2.1.17
   H2O + trans-2-Methyl-5-isopropylhexa-2,5-dienoyl-CoA <=> 3-Hydroxy-2,6-dimethyl-5-methylene-heptanoyl-CoA  (cytosol)
   Genes: NZ_CP028918_1_3273665_3275830
   KEGG R06412; MetaNetX MNXR110229

35. (S)-3-hydroxyacyl-CoA:NAD+ oxidoreductase, EC 1.1.1.35
   H+ + NADH + 3-Oxoadipyl-CoA => NAD + (3S)-3-Hydroxyadipyl-CoA  (cytosol)
   Genes: NZ_CP028918_1_3273665_3275830
   KEGG R06941; MetaNetX MNXR100555

36. (3S)-3-hydroxyacyl-CoA hydro-lyase, EC 4.2.1.17
   H2O + 5-Carboxy-2-pentenoyl-CoA <=> H+ + (3S)-3-Hydroxyadipyl-CoA  (cytosol)
   Genes: NZ_CP028918_1_3273665_3275830
   MetaNetX MNXR110666

37. (3S)-3-Hydroxyacyl-CoA:NAD+ oxidoreductase, EC 1.1.1.35
   NAD + (S)-3-Hydroxyacyl-CoA <=> H+ + NADH + 3-Oxoacyl-CoA  (cytosol)
   Genes: NZ_CP028918_1_3273665_3275830
   KEGG R01778; MetaNetX MNXR100551

38. (3S)-3-Hydroxyacyl-CoA hydro-lyase, EC 4.2.1.17
   (S)-3-Hydroxyacyl-CoA <=> H2O + trans-2-Enoyl-CoA  (cytosol)
   Genes: NZ_CP028918_1_3273665_3275830
   KEGG R02685; MetaNetX MNXR107667

39. (3R)-3-Hydroxyacyl-CoA hydro-lyase, EC 4.2.1.17
   (R)-3-Hydroxyacyl-CoA <=> H2O + cis-2,3-Dehydroacyl-CoA  (cytosol)
   Genes: NZ_CP028918_1_3273665_3275830
   KEGG R03224; MetaNetX MNXR108030

40. (S)-3-Hydroxytetradecanoyl-CoA:NAD+ oxidoreductase, EC 1.1.1.35
   H+ + NADH + 3-Oxotetradecanoyl-CoA => NAD + (S)-3-Hydroxytetradecanoyl-CoA  (cytosol)
   Genes: NZ_CP028918_1_3273665_3275830
   KEGG R04739; MetaNetX MNXR100547

41. (S)-3-Hydroxytetradecanoyl-CoA hydro-lyase, EC 4.2.1.17
   (S)-3-Hydroxytetradecanoyl-CoA <=> H2O + (2E)-Tetradecenoyl-CoA  (cytosol)
   Genes: NZ_CP028918_1_3273665_3275830
   KEGG R04740; MetaNetX MNXR97891

42. rxn07679, EC 4.2.1.17
   3-Hydroxy-OPC8-CoA <=> H2O + trans-2-Enoyl-OPC8-CoA  (cytosol)
   Genes: NZ_CP028918_1_3273665_3275830
   KEGG R07889; MetaNetX MNXR111472

43. rxn07680, EC 1.1.1.35
   NAD + 3-Hydroxy-OPC8-CoA <=> H+ + NADH + 3-Oxo-OPC8-CoA  (cytosol)
   Genes: NZ_CP028918_1_3273665_3275830
   KEGG R07890; MetaNetX MNXR111473

44. rxn07683, EC 4.2.1.17
   3-Hydroxy-OPC6-CoA <=> H2O + trans-2-Enoyl-OPC6-CoA  (cytosol)
   Genes: NZ_CP028918_1_3273665_3275830
   KEGG R07893; MetaNetX MNXR111476

45. rxn07684, EC 1.1.1.35
   NAD + 3-Hydroxy-OPC6-CoA <=> H+ + NADH + 3-Oxo-OPC6-CoA  (cytosol)
   Genes: NZ_CP028918_1_3273665_3275830
   KEGG R07894; MetaNetX MNXR111477

46. rxn07687, EC 4.2.1.17
   3-Hydroxy-OPC4-CoA <=> H2O + trans-2-Enoyl-OPC4-CoA  (cytosol)
   Genes: NZ_CP028918_1_3273665_3275830
   KEGG R07897; MetaNetX MNXR111480

47. rxn07688, EC 1.1.1.35
   NAD + 3-Hydroxy-OPC4-CoA <=> H+ + NADH + 3-Oxo-OPC4-CoA  (cytosol)
   Genes: NZ_CP028918_1_3273665_3275830
   KEGG R07898; MetaNetX MNXR111481

48. 3-hydroxy-5-methylhex-4-enoyl-CoA hydro-lyase, EC 4.2.1.17
   H2O + (2E)-5-Methylhexa-2,4-dienoyl-CoA <=> 3-Hydroxy-5-methylhex-4-enoyl-CoA  (cytosol)
   Genes: NZ_CP028918_1_3273665_3275830
   KEGG R08093; MetaNetX MNXR111672

49. 3-hydroxy-5-methylhex-4-enoyl-CoA:NAD+ oxidoreductase, EC 1.1.1.35
   NAD + 3-Hydroxy-5-methylhex-4-enoyl-CoA <=> H+ + NADH + 5-Methyl-3-oxo-4-hexenoyl-CoA  (cytosol)
   Genes: NZ_CP028918_1_3273665_3275830
   KEGG R08094; MetaNetX MNXR111673

50. 3-hydroxyacyl-CoA dehydratase (3-hydroxyoctadecanoyl-CoA), EC 4.2.1.17
   (S)-3-Hydroxyoctadecanoyl-CoA <=> H2O + (2E)-Octadecenoyl-CoA  (cytosol)
   Genes: NZ_CP028918_1_3273665_3275830

51. 3-hydroxyacyl-CoA dehydrogenase (3-oxooctadecanoyl-CoA), EC 1.1.1.35
   NAD + (S)-3-Hydroxyoctadecanoyl-CoA => H+ + NADH + 3-Oxostearoyl-CoA  (cytosol)
   Genes: NZ_CP028918_1_3273665_3275830

52. Enoyl-CoA hydratase, EC 4.2.1.17
   H2O + H+ + Methacrylyl-CoA <=> 3-Hydroxyisobutyryl-CoA  (cytosol)
   Genes: NZ_CP028918_1_3273665_3275830

53. 3-Hydroxy-2-methylpropanoate:NAD+ oxidoreductase, EC 1.1.1.35
   NAD + (2R)-3-hydroxy-2-methylpropanoate <=> H+ + NADH + (2S)-2-methyl-3-oxopropanoate  (cytosol)
   Genes: NZ_CP028918_1_3273665_3275830

54. 4-hydroxybutyrate:CoA ligase (AMP-forming), EC 6.2.1.40
   ATP + CoA + 4-Hydroxybutanoate => PPi + H+ + AMP + 4-Hydroxybutyryl-CoA  (cytosol)
   Genes: NZ_CP028918_1_2679812_2681389

55. 4-hydroxybutanoyl-CoA hydro-lyase, EC 4.2.1.120
   4-Hydroxybutyryl-CoA => H2O + 3-Butenoyl-CoA  (cytosol)
   KEGG R05337; MetaNetX MNXR95008

56. 4-hydroxybutanoyl-CoA dehydratase, EC 4.2.1.120
   4-Hydroxybutyryl-CoA => H2O + Crotonyl-CoA  (cytosol)

57. ATP:pyruvate,water phosphotransferase, EC 2.7.9.2
   H2O + Pyruvate + ATP => Phosphate + 3 H+ + AMP + Phosphoenolpyruvate  (cytosol)
   KEGG R00199; MetaNetX MNXR103140

58. phosphate:oxaloacetate carboxy-lyase (adding phosphate;phosphoenolpyruvate-forming), EC 4.1.1.31
   H2O + CO2 + Phosphoenolpyruvate => Phosphate + H+ + Oxaloacetate  (cytosol)
   KEGG R00345; MetaNetX MNXR103096

59. pyruvate ferredoxin oxidoreductase, EC 1.2.7.1, 1.2.7.2
   H+ + CO2 + Acetyl-CoA + 2 Reducedferredoxin <=> Pyruvate + CoA + 2 Oxidizedferredoxin  (cytosol)

60. PDH2, EC 1.2.7.1, 1.2.7.2
   2 H+ + Pyruvate + CoA + FMN => CO2 + Acetyl-CoA + FMNH2  (cytosol)

61. 2-oxobutanoate:ferredoxin 2-oxidoreductase (CoA-propionylating), EC 1.2.7.1, 1.2.7.2
   CoA + 2-Oxobutyrate + 2 Oxidizedferredoxin => H+ + CO2 + Propionyl-CoA + 2 Reducedferredoxin  (cytosol)

Genes: NZ_CP028918_1_103069_101873, NZ_CP028918_1_300559_301755, NZ_CP028918_1_3120854_3119691, NZ_CP028918_1_3271499_3272707, NZ_CP028918_1_2715142_2716008, NZ_CP028918_1_2717133_2718323, NZ_CP028918_1_3345120_3346265, NZ_CP028918_1_2719524_2720243, NZ_CP028918_1_299156_299824, NZ_CP028918_1_3346304_3347182, NZ_CP028918_1_2397657_2399033, NZ_CP028918_1_3273665_3275830, NZ_CP028918_1_2706923_2706237, NZ_CP028918_1_2679812_2681389

Subsystem: CARBOX-HYDROX-BUT-CYC